Hopanoid biosynthesis in Acidiphilium multivorum AIU301

Class: Secondary metabolite biosynthesis. Proteins placed by automatic annotation (unreviewed entries).

Other members. Genes: shc (ACMV_17290, F0IZ66)
